One subsystem of Citrobacter_braakii_strain_FDAARGOS_638_strain_Not_applicable_SEED_model (emmamglass/reconstructor), a genome-scale metabolic model of Citrobacter braakii: 3 reactions and 3 genes.
The model file names no subsystems; reactions are grouped by the subsystem or pathway that their identifiers have in BiGG, VMH, KEGG or MetaCyc, so a group may be only a fragment of its pathway.

1. rxn07680, EC 1.1.1.211, 1.1.1.35
   NAD + 3-Hydroxy-OPC8-CoA <=> NADH + H+ + 3-Oxo-OPC8-CoA  (cytosol_0)
   Genes: fig|57706.84.peg.4786 or fig|57706.84.peg.1396 or fig|57706.84.peg.3756

2. rxn07688, EC 1.1.1.211, 1.1.1.35
   NAD + 3-Hydroxy-OPC4-CoA <=> NADH + H+ + 3-Oxo-OPC4-CoA  (cytosol_0)
   Genes: fig|57706.84.peg.1396 or fig|57706.84.peg.3756 or fig|57706.84.peg.4786

3. rxn07684, EC 1.1.1.211, 1.1.1.35
   NAD + 3-Hydroxy-OPC6-CoA <=> NADH + H+ + 3-Oxo-OPC6-CoA  (cytosol_0)
   Genes: fig|57706.84.peg.4786 or fig|57706.84.peg.1396 or fig|57706.84.peg.3756

Subsystem: alpha-Linolenic acid metabolism